# C5-Branched dibasic acid metabolism - Brevundimonas goettingensis
KEGG pathway bgoe00660
Organism: Brevundimonas goettingensis (Prokaryotes > Bacteria > Alphaproteobacteria > Brevundimonas)
The steps and any description are KEGG's general ones. This genome's genes are matched to them by orthology.
Class: Metabolism > Carbohydrate metabolism

## Isoleucine biosynthesis, pyruvate => 2-oxobutanoate (module M00535, partly present)
1) Pyruvate => (R)-2-Methylmalate. Reaction R07399. No gene is listed for this step.
2) (R)-2-Methylmalate <=> 2-Methylmaleate. (R)-2-Methylmalate <=> 2-Methylmaleate + H2O (R03896, EC 4.2.1.35). Catalysed by 3-isopropylmalate/(R)-2-methylmalate dehydratase large subunit: leuC (IFJ75_03215), leuC (IFJ75_12450); 3-isopropylmalate/(R)-2-methylmalate dehydratase small subunit: leuD (IFJ75_03210), leuD (IFJ75_12445).
3) 2-Methylmaleate <=> D-erythro-3-Methylmalate. 2-Methylmaleate + H2O <=> D-erythro-3-Methylmalate (R03898, EC 4.2.1.35). Catalysed by 3-isopropylmalate/(R)-2-methylmalate dehydratase large subunit: leuC; 3-isopropylmalate/(R)-2-methylmalate dehydratase small subunit: leuD.
4) D-erythro-3-Methylmalate <=> 2-Oxobutanoate. 2-Oxobutanoate + CO2 + NADH + H+ <=> D-erythro-3-Methylmalate + NAD+ (R00994, EC 1.1.1.85). Catalysed by 3-isopropylmalate dehydrogenase: leuB (IFJ75_12440).

## Further reactions
- Pyruvate => Parapyruvate. Parapyruvate <=> 2 Pyruvate (R00008, EC 4.1.3.17). Catalysed by 4-hydroxy-4-methyl-2-oxoglutarate aldolase: ligK (IFJ75_11200).
- Pyruvate => (S)-2-Acetolactate. (S)-2-Acetolactate + CO2 <=> 2 Pyruvate (R00226, EC 2.2.1.6). Catalysed by acetolactate synthase I/II/III large subunit: IFJ75_11300, IFJ75_11355, IFJ75_12460, IFJ75_17015.
- Itaconate <=> Itaconyl-CoA. ATP + Itaconate + CoA <=> ADP + Orthophosphate + Itaconyl-CoA (R02404, EC 6.2.1.5). Catalysed by succinyl-CoA synthetase alpha subunit: sucD (IFJ75_16110); succinyl-CoA synthetase beta subunit: sucC (IFJ75_16090).

## Compounds on the reference map, across all species
Pyruvate; Acetyl-CoA; L-Glutamate; 2-Oxoglutarate; Acetate; Glyoxylate; Propanoyl-CoA; 2-Oxobutanoate; cis-Aconitate; Itaconate; Itaconyl-CoA; 4-Methylene-L-glutamate; (R)-Acetoin; (3S)-Citramalyl-CoA; 4-Methylene-L-glutamine; Mesaconate; 2-Methylmaleate; trans-Aconitate; (R)-2-Methylmalate; (S)-2-Methylmalate; 2-Hydroxyglutarate; Propanoyl phosphate; L-threo-3-Methylaspartate; (S)-2-Acetolactate; L-erythro-3-Methylmalyl-CoA; 2-Methylfumaryl-CoA; L-threo-3-Methylmalate; Methyloxaloacetate; D-threo-3-Methylmalate; D-erythro-3-Methylmalate; Parapyruvate; 4-Hydroxy-4-methylglutamate; 4-Methylene-2-oxoglutarate; 4-Methyl-L-glutamate; 2-Hydroxyparaconate

## Related pathways
- Glycolysis / Gluconeogenesis; Citrate cycle (TCA cycle); Alanine, aspartate and glutamate metabolism; Valine, leucine and isoleucine biosynthesis; Pyruvate metabolism; Propanoate metabolism; Nicotinate and nicotinamide metabolism
